Organism: Nocardia otitidiscaviarum. Proteins placed by automatic annotation (unreviewed entries).

Sub-pathway: S-methyl-5-thio-alpha-D-ribose 1-phosphate from S-methyl-5'-thioadenosine (phosphorylase route)
Step 1 of 1: S-methyl-5'-thioadenosine phosphorylase (EC 2.4.2.28). Genes: mtnP (NCTC1934_02696, A0A378YHY3)
  S-methyl-5'-thioadenosine + phosphate = 5-(methylsulfanyl)-alpha-D-ribose 1-phosphate + adenine [RHEA:11852]

Sub-pathway: L-methionine from S-methyl-5-thio-alpha-D-ribose 1-phosphate
Step 1 of 6: S-methyl-5-thioribose-1-phosphate isomerase (EC 5.3.1.23). Genes: mtnA (NCTC1934_05938, A0A379JJ48)
  5-(methylsulfanyl)-alpha-D-ribose 1-phosphate = 5-(methylsulfanyl)-D-ribulose 1-phosphate [RHEA:19989]
Step 5 of 6: acireductone dioxygenase (Ni(2+)-requiring) (EC 1.13.11.53); acireductone dioxygenase (Fe(2+)-requiring) (EC 1.13.11.54). Genes: mtnD (NCTC1934_05939, A0A379JKS7)
  1,2-dihydroxy-5-(methylsulfanyl)pent-1-en-3-one + O2 = 3-(methylsulfanyl)propanoate + CO + formate + 2 H(+) [RHEA:14161]
  1,2-dihydroxy-5-(methylsulfanyl)pent-1-en-3-one + O2 = 4-methylsulfanyl-2-oxobutanoate + formate + 2 H(+) [RHEA:24504]

Pathway: L-methionine biosynthesis via salvage pathway (amino-acid biosynthesis) in Nocardia otitidiscaviarum.
